PK04210.1 targets
Cannabis sativa, PlantRegMap

Method: promoter scan with the factor's binding motif, no further support

Genes with the motif in their promoter (1458):
PK00015.1_2 PK00018.1 PK00032.2_2 PK00048.1_3 PK00087.1_3 PK00121.1_3 PK00134.1_3 PK00136.5_3 PK00136.6_3 PK00152.1_2 PK00156.1_2 PK00171.1 PK00202.7_5 PK00214.1 PK00214.1_2 PK00234.1 PK00236.1_6 PK00260.1_152 PK00278.1_3 PK00280.1_3 PK00287.2 PK00295.1 PK00318.1 PK00338.1_3 PK00463.1
PK00463.1_2 PK00481.1 PK00481.1_10 PK00481.1_11 PK00481.1_12 PK00481.1_14 PK00481.1_16 PK00481.1_19 PK00481.1_3 PK00481.1_4 PK00481.1_6 PK00481.1_7 PK00481.1_8 PK00481.1_9 PK00494.1 PK00494.2 PK00494.2_2 PK00513.1_2 PK00551.1 PK00551.2 PK00552.1 PK00552.1_2 PK00552.2 PK00561.1_2 PK00561.1_4
PK00601.1_2 PK00601.1_3 PK00652.1 PK00659.1 PK00659.2 PK00666.1_2 PK00669.2 PK00704.1 PK00709.1 PK00712.1 PK00733.1 PK00733.1_2 PK00739.1 PK00871.1 PK00871.1_2 PK00921.2 PK00956.1 PK00991.1_4 PK00991.2_2 PK00991.3 PK00991.3_2 PK01023.14_86 PK01081.1 PK01081.2 PK01103.1
PK01106.1_2 PK01114.1 PK01182.1 PK01182.1_2 PK01190.3 PK01216.1_2 PK01229.1 PK01232.3 PK01232.5 PK01301.1 PK01305.1_2 PK01354.2_2 PK01364.2_2 PK01364.2_3 PK01367.1 PK01396.1_2 PK01413.2_2 PK01413.2_3 PK01427.1 PK01427.2 PK01437.1 PK01455.1 PK01460.1 PK01476.1 PK01476.1_2
PK01485.1 PK01485.1_2 PK01505.1 PK01505.2 PK01554.1_3 PK01617.1_2 PK01617.1_3 PK01617.2_2 PK01638.1 PK01655.1_2 PK01660.3 PK01681.1 PK01681.2 PK01738.1 PK01738.1_3 PK01738.1_4 PK01749.1 PK01749.1_2 PK01750.1 PK01765.1_3 PK01765.3_2 PK01778.1 PK01782.1 PK01790.3 PK01795.8
PK01800.1 PK01800.1_2 PK01818.1 PK01849.1 PK01865.1_2 PK01904.2 PK01971.1 PK02033.2_2 PK02033.3 PK02052.3_2 PK02052.3_5 PK02052.8 PK02052.8_2 PK02077.1 PK02089.1_2 PK02092.1_2 PK02120.1 PK02129.1 PK02129.2 PK02148.1_2 PK02172.1_2 PK02172.1_3 PK02301.1_2 PK02301.1_3 PK02301.1_4
PK02306.1_3 PK02330.1 PK02341.1 PK02347.2 PK02347.2_2 PK02357.1 PK02357.1_2 PK02361.1 PK02361.1_2 PK02529.2 PK02585.1_2 PK02593.1 PK02593.1_2 PK02602.1 PK02611.10 PK02611.10_2 PK02611.11 PK02611.1_6 PK02611.2_4 PK02611.9_2 PK02661.1 PK02691.1 PK02719.2 PK02719.2_2 PK02821.1
PK02822.2 PK02834.1_3 PK02837.1_3 PK02849.1 PK02849.1_2 PK02859.1 PK02860.1_2 PK02860.1_3 PK02935.1 PK02943.1_2 PK02977.3 PK02987.2_54 PK02987.4_233 PK02987.4_62 PK02997.1_3 PK02999.1_3 PK02999.2 PK03062.1 PK03075.1 PK03168.1_3 PK03171.3_3 PK03180.1 PK03180.1_2 PK03180.1_3 PK03186.1
PK03213.1 PK03213.2 PK03218.1 PK03218.1_2 PK03218.1_3 PK03224.1_4 PK03228.3_4 PK03230.2 PK03276.1 PK03295.1 PK03302.1 PK03303.3 PK03312.1 PK03312.1_3 PK03320.1 PK03351.1_2 PK03354.1 PK03354.1_2 PK03406.1 PK03408.1 PK03418.1 PK03433.4 PK03560.1 PK03597.1 PK03601.1
PK03639.1_4 PK03648.2_2 PK03648.4 PK03652.1 PK03739.1 PK03748.1 PK03772.1 PK03772.1_2 PK03772.1_3 PK03772.3 PK03785.1 PK03785.1_2 PK03795.1 PK03808.1_2 PK03808.1_3 PK03921.2 PK03977.1 PK04006.1 PK04007.1 PK04007.1_2 PK04007.1_5 PK04025.1_3 PK04025.1_4 PK04039.1_2 PK04039.2
PK04043.7 PK04066.1_3 PK04103.1 PK04103.1_4 PK04129.1_3 PK04131.1 PK04169.1 PK04169.2 PK04189.1_2 PK04189.1_3 PK04277.1 PK04277.1_2 PK04278.1_3 PK04362.1_2 PK04362.2 PK04362.2_2 PK04365.1_4 PK04365.1_5 PK04384.1 PK04384.2 PK04384.3 PK04403.1_2 PK04403.2_3 PK04437.1_12 PK04454.1_4
PK04475.1_2 PK04510.1 PK04556.1 PK04596.1_3 PK04596.1_4 PK04610.1_2 PK04610.1_3 PK04610.1_5 PK04610.2_2 PK04629.1 PK04640.1 PK04640.2 PK04660.2 PK04675.1 PK04702.1_21 PK04748.1_3 PK04748.2_2 PK04753.1 PK04753.2 PK04762.1 PK04808.1 PK04825.1 PK04835.1 PK04837.1 PK04837.1_2
PK04844.1_3 PK04921.1 PK04921.1_2 PK04930.1 PK04941.1_2 PK04941.1_3 PK04941.1_4 PK04981.1 PK04981.1_2 PK04984.2 PK05006.1_3 PK05057.1 PK05074.1 PK05122.3 PK05138.1 PK05138.2 PK05152.1 PK05163.1_2 PK05165.1_2 PK05165.1_3 PK05165.1_4 PK05181.1 PK05219.3 PK05232.1 PK05252.1
PK05252.1_2 PK05294.2_14 PK05392.1 PK05404.2_2 PK05407.1 PK05467.1_2 PK05478.1_2 PK05503.1_2 PK05598.2 PK05598.2_2 PK05655.1_2 PK05660.1 PK05686.1 PK05702.1 PK05752.2 PK05794.1 PK05832.1 PK05832.1_2 PK05843.1_5 PK05843.3_3 PK05857.1 PK05857.1_2 PK05871.1 PK05871.1_4 PK05871.1_6
PK05871.1_7 PK05908.1 PK05969.2 PK05976.1 PK05981.1 PK06007.1 PK06007.2 PK06009.1_3 PK06025.1 PK06070.1_2 PK06070.1_3 PK06082.1 PK06082.1_3 PK06084.1 PK06084.1_2 PK06101.1 PK06112.1 PK06156.1_3 PK06156.2_2 PK06166.1_3 PK06166.2 PK06211.1_2 PK06211.2_2 PK06279.1_2 PK06284.1
PK06284.1_3 PK06284.1_4 PK06284.2 PK06284.2_2 PK06290.1 PK06290.1_2 PK06290.2 PK06325.1 PK06374.1 PK06384.1 PK06384.2 PK06429.1 PK06429.1_2 PK06429.2 PK06429.2_2 PK06478.1 PK06478.1_2 PK06544.2 PK06591.1 PK06633.1 PK06740.3 PK06740.4 PK06750.1_4 PK06750.1_5 PK06750.2_3
PK06750.2_4 PK06752.1_3 PK06753.1_2 PK06770.1 PK06770.2 PK06828.1 PK06841.1 PK06846.1 PK06865.1 PK06865.2 PK06875.1 PK06889.1 PK06908.1 PK06959.1 PK06973.1 PK06973.1_2 PK06973.1_3 PK07016.1_2 PK07016.2 PK07016.2_2 PK07022.1 PK07022.1_3 PK07022.2 PK07022.2_2 PK07058.2
PK07067.1_3 PK07067.1_4 PK07126.1_2 PK07140.1 PK07140.2 PK07151.1 PK07178.1 PK07178.1_2 PK07214.1 PK07214.1_2 PK07214.2 PK07214.2_2 PK07218.1 PK07218.1_2 PK07265.1 PK07271.1_3 PK07287.1 PK07287.1_2 PK07299.2 PK07381.1 PK07381.2 PK07381.3 PK07381.3_2 PK07392.1 PK07392.2
PK07403.1_2 PK07404.2 PK07419.1 PK07435.1 PK07498.1 PK07514.1_2 PK07514.2 PK07514.2_2 PK07535.1_2 PK07573.1 PK07592.1_5 PK07593.1 PK07597.1_2 PK07597.2_2 PK07614.1_2 PK07624.1_3 PK07635.1 PK07654.1_2 PK07681.1 PK07681.1_2 PK07689.1_3 PK07689.1_4 PK07690.1_2 PK07697.1_2 PK07710.1
PK07734.1 PK07734.2 PK07735.2 PK07759.1_2 PK07852.2 PK07917.1_4 PK07919.1 PK07919.2 PK07922.1 PK07949.1_3 PK08000.1_2 PK08006.1_2 PK08006.1_3 PK08006.2 PK08006.2_2 PK08036.1_4 PK08048.1 PK08052.1 PK08058.1 PK08084.1 PK08096.1 PK08102.1 PK08102.1_2 PK08114.1 PK08130.2_3
PK08130.2_5 PK08145.2 PK08156.1 PK08180.1 PK08180.1_2 PK08227.1 PK08258.2 PK08258.2_3 PK08260.1_2 PK08264.1 PK08323.1_2 PK08323.1_3 PK08333.1 PK08374.1_2 PK08408.1 PK08408.1_2 PK08494.1 PK08529.2 PK08576.2 PK08584.1_4 PK08584.2_4 PK08609.1 PK08609.2 PK08648.1 PK08654.1_2
PK08654.1_4 PK08672.1 PK08691.1_16 PK08714.1 PK08867.1 PK08908.1 PK08908.2_2 PK08940.1 PK09031.1 PK09031.2 PK09033.1 PK09057.1_4 PK09072.1 PK09072.1_2 PK09084.1_3 PK09085.1_2 PK09085.1_3 PK09125.1_2 PK09185.1_2 PK09196.1 PK09196.1_2 PK09203.2 PK09270.1 PK09291.1_2 PK09358.2
PK09405.1 PK09405.1_2 PK09405.2 PK09405.2_2 PK09408.1 PK09408.1_5 PK09408.3 PK09408.3_3 PK09458.2 PK09458.3 PK09458.3_2 PK09486.1 PK09506.1_4 PK09506.2_4 PK09529.2 PK09590.1 PK09629.1_2 PK09631.1 PK09639.4 PK09721.1 PK09721.1_2 PK09727.1 PK09727.1_2 PK09730.1 PK09730.1_2
PK09754.1 PK09760.1 PK09764.1 PK09787.1 PK09814.1_2 PK09827.1 PK09827.1_2 PK09901.1 PK09901.1_2 PK09917.1 PK09917.1_2 PK09926.1 PK09937.2 PK09982.1 PK09982.1_2 PK10073.57 PK10075.2 PK10092.1 PK10098.1_4 PK10101.1 PK10103.1_3 PK10103.2_3 PK10151.1_2 PK10213.2 PK10278.1
PK10361.1 PK10418.2 PK10426.2 PK10486.1 PK10486.1_2 PK10516.2 PK10620.7 PK10620.7_2 PK10623.1 PK10625.1 PK10625.1_3 PK10625.1_7 PK10625.1_8 PK10632.1 PK10632.1_2 PK10663.1 PK10676.2 PK10676.2_2 PK10676.2_3 PK10765.1_2 PK10812.1 PK10836.12_3 PK10854.1 PK10870.1 PK10890.1
PK10890.1_2 PK10900.2_2 PK10900.3 PK10900.4 PK10900.5 PK10900.5_2 PK10912.3_2 PK10953.1_2 PK10953.1_3 PK10964.1 PK10979.1_2 PK11018.1_36 PK11025.1 PK11030.2 PK11030.2_2 PK11038.1 PK11038.1_2 PK11099.1 PK11109.1_2 PK11125.1 PK11146.1 PK11146.1_2 PK11166.6 PK11166.7 PK11166.7_2
PK11176.6 PK11189.1 PK11332.1 PK11332.1_2 PK11353.1 PK11420.2 PK11420.2_2 PK11420.3 PK11442.1_2 PK11473.1_3 PK11488.1 PK11507.1_3 PK11525.1 PK11550.1 PK11565.1_5 PK11581.1 PK11639.1 PK11639.1_2 PK11649.1 PK11658.1 PK11658.1_2 PK11661.1 PK11664.1_3 PK11723.1 PK11735.1_3
PK11758.1 PK11771.2 PK11789.1 PK11808.2 PK11808.2_2 PK11818.1 PK11874.1 PK11980.1_2 PK11997.1 PK12006.1_2 PK12038.1 PK12113.1_2 PK12113.3_2 PK12114.2 PK12126.1 PK12164.1 PK12164.1_4 PK12267.1 PK12363.1 PK12363.1_2 PK12433.1_5 PK12520.1_2 PK12536.1_2 PK12638.1 PK12640.1_2
PK12652.1 PK12655.1 PK12663.1 PK12663.2 PK12707.3 PK12707.3_2 PK12719.1 PK12728.2 PK12738.1 PK12755.1_3 PK12755.1_4 PK12788.1 PK12811.1 PK12837.1 PK12852.1_2 PK12852.1_3 PK12883.1_2 PK12903.1 PK12903.1_2 PK12913.1 PK13039.1 PK13039.1_2 PK13039.2 PK13039.2_2 PK13078.1
PK13171.1 PK13184.1 PK13184.1_2 PK13197.1 PK13197.1_2 PK13214.1_3 PK13224.1 PK13224.1_2 PK13227.1 PK13279.2 PK13341.1_2 PK13401.1 PK13436.1 PK13436.2 PK13443.1_3 PK13512.1_2 PK13512.1_3 PK13515.1 PK13518.2 PK13518.2_2 PK13518.2_3 PK13535.1 PK13535.2 PK13582.2 PK13582.3
PK13615.1 PK13629.4 PK13660.1 PK13692.4_17 PK13755.2 PK13783.1 PK13783.1_3 PK13784.1 PK13793.3 PK13820.1_4 PK13820.2_4 PK13820.3_2 PK13865.1 PK13922.1 PK13922.1_3 PK13925.2 PK13925.3 PK13968.1 PK13978.2_2 PK14006.1 PK14038.1 PK14038.2 PK14038.3 PK14038.3_2 PK14065.1
PK14075.1 PK14075.2 PK14194.3 PK14280.1_5 PK14300.2_2 PK14326.1_5 PK14326.2 PK14326.2_2 PK14337.1 PK14337.1_2 PK14337.1_3 PK14337.1_4 PK14354.1 PK14380.1 PK14380.1_3 PK14388.1 PK14388.1_2 PK14393.1_3 PK14393.1_4 PK14393.3_2 PK14397.2_2 PK14408.1 PK14467.1 PK14481.1 PK14536.1
PK14541.1 PK14560.4 PK14632.1 PK14684.3 PK14684.4 PK14695.1 PK14728.1 PK14728.1_2 PK14736.1_2 PK14770.1 PK14803.1 PK14803.1_2 PK14803.2 PK14843.1 PK14905.1 PK14933.1_2 PK14966.2_2 PK14967.1 PK15019.1_2 PK15019.1_3 PK15058.1 PK15066.1_4 PK15066.2_4 PK15069.1 PK15111.1_2
PK15169.1 PK15203.1_5 PK15327.1 PK15360.2_2 PK15417.1 PK15434.1_2 PK15434.3 PK15434.3_2 PK15444.1 PK15491.1_6 PK15491.2_5 PK15507.1 PK15525.1_2 PK15525.2_2 PK15558.2 PK15632.1_3 PK15647.1_2 PK15649.1 PK15705.1 PK15828.1 PK15834.1_3 PK15834.2_3 PK15909.1 PK15975.1 PK15999.1
PK16029.1 PK16103.1_3 PK16159.1_4 PK16160.1 PK16165.1 PK16196.1_2 PK16196.1_5 PK16220.1 PK16227.1 PK16259.2 PK16259.2_2 PK16264.1_2 PK16296.5_3 PK16299.1_193 PK16299.1_360 PK16299.1_72 PK16349.1 PK16360.1_4 PK16497.1 PK16520.1 PK16544.1 PK16564.2_2 PK16614.1_3 PK16631.1_2 PK16680.1
PK16688.1 PK16754.1 PK16754.1_2 PK16886.1_3 PK16922.1_2 PK16922.1_3 PK17009.1_2 PK17024.2 PK17024.2_2 PK17024.3 PK17024.3_2 PK17054.1 PK17086.1 PK17088.1 PK17142.1 PK17143.1 PK17161.1_3 PK17214.1_3 PK17214.1_4 PK17214.2 PK17214.2_2 PK17219.2 PK17231.2 PK17235.1 PK17239.2_2
PK17241.1 PK17241.2 PK17264.1 PK17266.1 PK17266.2 PK17266.2_2 PK17266.2_3 PK17290.1 PK17290.1_2 PK17290.2 PK17290.2_2 PK17298.1 PK17299.1_2 PK17306.1 PK17347.1 PK17355.1 PK17369.1_54 PK17399.1 PK17409.1_2 PK17495.2 PK17495.3 PK17508.1 PK17508.1_2 PK17518.1_13 PK17525.1
PK17526.1 PK17574.1 PK17599.1_2 PK17604.2 PK17739.1 PK17748.1_3 PK17748.1_4 PK17748.2_3 PK17748.2_4 PK17756.1 PK17783.1 PK17837.1 PK17873.1_4 PK17891.1 PK17891.1_2 PK17912.1_2 PK17912.1_3 PK17926.1 PK17926.1_3 PK17926.1_4 PK17938.1 PK17950.1 PK17982.1_2 PK18011.1 PK18069.1
PK18112.1_2 PK18135.1 PK18140.2 PK18173.1_2 PK18174.1 PK18174.1_2 PK18242.1_3 PK18289.1_2 PK18289.1_3 PK18305.1 PK18305.1_2 PK18306.1 PK18375.1 PK18375.1_2 PK18408.1 PK18441.1 PK18441.1_4 PK18444.1_2 PK18444.3 PK18462.1 PK18462.1_2 PK18479.1_2 PK18618.1 PK18626.1 PK18658.1_2
PK18660.1 PK18660.1_2 PK18703.1 PK18712.1_2 PK18712.1_3 PK18718.1 PK18738.1 PK18738.1_2 PK18754.1 PK18754.1_2 PK18767.1 PK18780.1 PK18848.1 PK18858.1_2 PK18858.1_3 PK18925.1 PK18996.1 PK19005.1 PK19005.1_2 PK19012.1 PK19012.1_3 PK19012.1_4 PK19017.1 PK19017.2 PK19032.1
PK19032.1_2 PK19032.1_3 PK19047.1 PK19047.1_2 PK19067.1_2 PK19092.1 PK19132.1 PK19154.1_2 PK19154.2_2 PK19169.1 PK19228.1 PK19252.1 PK19255.1 PK19257.1_2 PK19266.1 PK19280.1 PK19294.1 PK19310.1 PK19404.1 PK19471.1 PK19507.1 PK19523.1 PK19523.1_2 PK19564.1 PK19583.1_4
PK19616.1 PK19656.1_3 PK19656.1_4 PK19687.2 PK19720.1 PK19743.1 PK19750.1 PK19750.1_2 PK19809.1 PK19818.2 PK19857.1 PK19934.1_3 PK19937.1 PK19937.1_2 PK19957.1 PK20078.1_3 PK20097.1_2 PK20103.1 PK20113.1_2 PK20139.1_2 PK20187.1 PK20209.1_3 PK20219.1 PK20250.1 PK20250.1_2
PK20256.1 PK20256.1_2 PK20301.1 PK20443.1 PK20447.1 PK20475.1 PK20489.1 PK20503.1 PK20503.1_2 PK20526.1_2 PK20526.2 PK20552.2 PK20552.2_2 PK20600.1 PK20634.1 PK20644.1 PK20644.1_2 PK20694.1 PK20800.1 PK20905.1_2 PK20936.1 PK20940.1_2 PK20949.3_2 PK20949.4 PK21010.1
PK21011.1_3 PK21011.2 PK21034.1 PK21100.1 PK21130.1 PK21174.1 PK21176.1_2 PK21178.1 PK21191.1_2 PK21191.1_3 PK21200.1 PK21200.2 PK21201.1 PK21201.1_2 PK21201.1_3 PK21219.1_10 PK21219.1_13 PK21219.1_18 PK21219.1_2 PK21219.1_23 PK21219.1_4 PK21219.1_7 PK21232.1_2 PK21264.1 PK21312.1_5
PK21312.1_6 PK21323.1_3 PK21323.1_4 PK21418.1 PK21418.1_2 PK21419.1 PK21419.1_2 PK21501.1 PK21524.1 PK21536.1 PK21668.1 PK21668.1_2 PK21685.1_2 PK21699.1_2 PK21699.1_3 PK21724.1_5 PK21791.2_2 PK21830.1 PK21830.1_4 PK21883.1 PK21915.1 PK21915.1_2 PK21915.2 PK21915.2_2 PK22006.1
PK22014.2_2 PK22034.1 PK22104.1 PK22104.1_2 PK22123.1 PK22135.1 PK22174.1_2 PK22240.1 PK22294.1 PK22357.1 PK22357.1_2 PK22417.1_2 PK22464.1 PK22472.1 PK22573.1_2 PK22573.1_3 PK22583.1 PK22592.1 PK22592.1_3 PK22727.2 PK22730.1_4 PK22843.1 PK22891.1 PK22894.1 PK22894.1_3
PK22952.1_2 PK22973.1 PK22973.1_2 PK23069.1 PK23085.1_2 PK23086.1 PK23180.1_2 PK23245.1 PK23251.1 PK23251.1_2 PK23282.1 PK23286.3 PK23299.1_33 PK23299.1_37 PK23344.1 PK23352.1 PK23352.1_2 PK23352.1_3 PK23365.1 PK23406.1 PK23427.1_2 PK23443.1 PK23443.1_2 PK23443.1_3 PK23454.1
PK23454.1_2 PK23456.1_6 PK23501.2_2 PK23512.1 PK23512.1_2 PK23538.1 PK23538.1_2 PK23555.1_2 PK23555.1_3 PK23555.1_4 PK23561.1_3 PK23583.1 PK23583.1_2 PK23589.1 PK23597.1_2 PK23597.1_3 PK23621.1_2 PK23654.1_2 PK23663.1_3 PK23695.1 PK23695.1_2 PK23721.1 PK23742.1_3 PK23762.1 PK23762.1_2
PK23762.1_3 PK23820.1_3 PK23829.1 PK23860.1 PK23862.1 PK23862.1_2 PK23889.1 PK23903.1 PK23903.1_2 PK23969.1_2 PK23976.1_3 PK23981.1 PK23983.1 PK23983.1_2 PK24022.1 PK24022.1_2 PK24044.1 PK24050.1_5 PK24108.1_5 PK24161.1_2 PK24210.1_4 PK24223.1_3 PK24224.1_2 PK24290.1_2 PK24376.1_4
PK24381.1 PK24381.1_2 PK24501.1 PK24526.1 PK24594.1 PK24624.1 PK24624.1_2 PK24629.2 PK24629.2_2 PK24648.1 PK24648.1_2 PK24660.1 PK24660.1_2 PK24689.1 PK24726.1_2 PK24735.1 PK24735.1_3 PK24735.1_4 PK24735.1_7 PK24762.1 PK24762.1_2 PK24775.1 PK24783.1 PK24783.1_2 PK24784.1
PK24816.1 PK24849.1 PK24914.1 PK24922.1 PK24942.1_2 PK24943.1_3 PK24947.1 PK24988.1 PK24988.1_2 PK24988.2 PK25005.1 PK25030.1 PK25030.2 PK25060.1_2 PK25064.1 PK25064.1_2 PK25090.1 PK25110.1 PK25155.1_3 PK25155.1_4 PK25160.1 PK25170.1_2 PK25182.2 PK25206.1_2 PK25206.1_3
PK25249.1 PK25262.1 PK25271.1 PK25271.1_2 PK25279.1 PK25315.1 PK25350.1 PK25350.1_2 PK25362.1 PK25366.1 PK25383.1 PK25449.1_2 PK25496.1 PK25510.2 PK25523.1 PK25523.1_3 PK25544.1_2 PK25577.1 PK25577.1_2 PK25694.1 PK25794.1 PK25794.1_2 PK25834.1_48 PK25868.1 PK25906.2
PK25923.1_2 PK25923.1_3 PK25923.1_4 PK25955.1_2 PK25963.1 PK26089.1 PK26094.1 PK26094.1_2 PK26119.1 PK26119.1_2 PK26119.1_4 PK26164.1_2 PK26175.1 PK26191.1_3 PK26191.1_4 PK26195.1 PK26234.1_4 PK26238.1 PK26238.1_2 PK26241.1_3 PK26266.1 PK26266.1_2 PK26286.1_3 PK26331.1_3 PK26402.1_5
PK26408.1 PK26408.1_3 PK26417.1 PK26417.1_2 PK26500.1 PK26524.1_4 PK26660.1 PK26688.1 PK26797.1 PK26862.1 PK26917.1 PK26983.1_5 PK27092.1 PK27163.1_2 PK27179.1 PK27194.1_3 PK27236.1 PK27239.1 PK27303.1_3 PK27311.1 PK27311.1_2 PK27394.1 PK27405.1 PK27454.1 PK27469.1_2
PK27477.1_4 PK27531.1 PK27599.1 PK27621.1 PK27623.1 PK27678.1 PK27681.1 PK27696.1 PK27750.1_2 PK27839.1 PK27842.1_3 PK27850.1 PK27890.1_3 PK27927.1 PK27954.1 PK27954.1_2 PK27959.1 PK28015.1 PK28015.1_3 PK28057.1 PK28080.1 PK28080.1_2 PK28103.1 PK28123.1 PK28123.1_2
PK28123.1_4 PK28133.1_2 PK28133.1_3 PK28161.1_2 PK28169.1 PK28169.1_2 PK28169.1_3 PK28169.1_4 PK28169.1_5 PK28169.1_6 PK28169.1_7 PK28169.1_8 PK28169.1_9 PK28208.2 PK28208.2_2 PK28208.2_4 PK28236.1 PK28314.1 PK28361.1_4 PK28412.1 PK28461.1 PK28461.1_2 PK28524.1_2 PK28557.2_3 PK28558.1
PK28561.1_4 PK28563.1 PK28620.1 PK28631.1 PK28637.1 PK28696.1 PK28751.1 PK28751.1_2 PK28787.1 PK28815.1 PK28822.2 PK28830.1 PK28830.1_2 PK28850.1 PK28851.1 PK28877.1 PK28896.1 PK28904.1 PK28920.1 PK28920.1_2 PK28920.1_3 PK29015.1 PK29047.1 PK29056.1 PK29074.1
PK29222.1 PK29246.1 PK29264.1 PK29278.1 PK29292.1 PK29351.1 PK29351.1_2 PK29418.1 PK29420.1 PK29420.1_2 PK29439.1 PK29470.1 PK29470.1_2 PK29481.1 PK29501.1 PK29534.1 PK29536.1 PK29574.1 PK29672.1 PK29672.1_2 PK29710.1_2 PK29777.1 PK29777.1_2 PK29811.1_2 PK29812.1
PK29812.1_2 PK29829.1 PK29829.1_3 PK29859.1_3 PK29859.1_4 PK29862.1 PK29862.1_2 PK29868.1
